A KEGG organism pathway
Organism: Deinococcus aetherius (Prokaryotes > Bacteria > Deinococcota > Deinococcus)
The steps and any description are KEGG's general ones. This genome's genes are matched to them by orthology.
Only part of this genome's gene assignments is listed here.

Reaction sequence 1
Step 1: Pantothenate => D-4'-Phosphopantothenate. ATP + Pantothenate <=> ADP + D-4'-Phosphopantothenate (R03018, EC 2.7.1.33). Catalysed by type III pantothenate kinase: coaX (DAETH_08840).
Step 2: D-4'-Phosphopantothenate => (R)-4'-Phosphopantothenoyl-L-cysteine. CTP + D-4'-Phosphopantothenate + L-Cysteine <=> CMP + Diphosphate + (R)-4'-Phosphopantothenoyl-L-cysteine (R04231, EC 6.3.2.5). Catalysed by phosphopantothenoylcysteine decarboxylase / phosphopantothenate---cysteine ligase: DAETH_02470.
Step 3: (R)-4'-Phosphopantothenoyl-L-cysteine => Pantetheine 4'-phosphate. (R)-4'-Phosphopantothenoyl-L-cysteine <=> Pantetheine 4'-phosphate + CO2 (R03269, EC 4.1.1.36). Catalysed by phosphopantothenoylcysteine decarboxylase / phosphopantothenate---cysteine ligase: DAETH_02470.
Step 4: Pantetheine 4'-phosphate <=> Dephospho-CoA. ATP + Pantetheine 4'-phosphate <=> Diphosphate + Dephospho-CoA (R03035, EC 2.7.7.3). Catalysed by pantetheine-phosphate adenylyltransferase: coaD (DAETH_26140).
Step 5: Dephospho-CoA => CoA. ATP + Dephospho-CoA <=> ADP + CoA (R00130, EC 2.7.1.24). Catalysed by dephospho-CoA kinase: coaE (DAETH_12250).

Reaction sequence 2
Step 1: Uracil <=> 5,6-Dihydrouracil. 5,6-Dihydrouracil + NAD+ <=> Uracil + NADH + H+ (R00977, EC 1.3.1.1). Catalysed by dihydropyrimidine dehydrogenase (NAD+) subunit PreT: DAETH_43410; dihydropyrimidine dehydrogenase (NAD+) subunit PreA: DAETH_43400.
Step 2: 5,6-Dihydrouracil => 3-Ureidopropionate. 5,6-Dihydrouracil + H2O <=> 3-Ureidopropionate (R02269, EC 3.5.2.2). Catalysed by dihydropyrimidinase: dht (DAETH_43370).
Step 3: 3-Ureidopropionate => beta-Alanine. 3-Ureidopropionate + H2O <=> beta-Alanine + CO2 + Ammonia (R00905, EC 3.5.1.6). Catalysed by beta-ureidopropionase / N-carbamoyl-L-amino-acid hydrolase: DAETH_43320.
Step 4: New starting compound: Thymine => (R)-5,6-Dihydrothymine. (R)-5,6-Dihydrothymine + NAD+ <=> Thymine + NADH + H+ (R11026, EC 1.3.1.1). Catalysed by dihydropyrimidine dehydrogenase (NAD+) subunit PreT: DAETH_43410; dihydropyrimidine dehydrogenase (NAD+) subunit PreA: DAETH_43400.
Step 5: (R)-5,6-Dihydrothymine => (R)-3-Ureidoisobutyrate. (R)-5,6-Dihydrothymine + H2O <=> (R)-3-Ureidoisobutyrate (R03055, EC 3.5.2.2). Catalysed by dihydropyrimidinase: dht.
Step 6: (R)-3-Ureidoisobutyrate => (R)-3-Amino-2-methylpropanoate. (R)-3-Ureidoisobutyrate + H2O <=> (R)-3-Amino-2-methylpropanoate + CO2 + Ammonia (R04666, EC 3.5.1.6). Catalysed by beta-ureidopropionase / N-carbamoyl-L-amino-acid hydrolase: DAETH_43320.

Reaction sequence 3 (genes listed for only part of it)
Step 1: L-Valine <=> 3-Methyl-2-oxobutanoic acid. L-Valine + 2-Oxoglutarate <=> 3-Methyl-2-oxobutanoic acid + L-Glutamate (R01214, EC 2.6.1.42). Catalysed by branched-chain amino acid aminotransferase: DAETH_42000.
Step 2: 3-Methyl-2-oxobutanoic acid => 2-Dehydropantoate. 5,10-Methylenetetrahydrofolate + 3-Methyl-2-oxobutanoic acid + H2O <=> Tetrahydrofolate + 2-Dehydropantoate (R01226, EC 2.1.2.11). Catalysed by 3-methyl-2-oxobutanoate hydroxymethyltransferase: panB (DAETH_29830).
Step 3: 2-Dehydropantoate <=> (R)-Pantoate. Reaction R02472.
Step 4: New starting compound: L-Aspartate => beta-Alanine. Reaction R00489.
Step 5: (R)-Pantoate + beta-Alanine => Pantothenate. ATP + (R)-Pantoate + beta-Alanine <=> AMP + Diphosphate + Pantothenate (R02473, EC 6.3.2.1). Catalysed by pantoate--beta-alanine ligase: panC (DAETH_13980).

Further reactions
3-Aminopropanal => beta-Alanine. 3-Aminopropanal + NAD+ + H2O <=> beta-Alanine + NADH + H+ (R00904, EC 1.2.1.3). Catalysed by aldehyde dehydrogenase (NAD+): putA (DAETH_05240).
CoA + Apo-[acyl-carrier protein] => Acyl-carrier protein + Adenosine 3',5'-bisphosphate. CoA + Apo-[acyl-carrier protein] <=> Adenosine 3',5'-bisphosphate + Acyl-carrier protein (R01625, EC 2.7.8.7). Catalysed by holo-[acyl-carrier protein] synthase: acpS (DAETH_08480).
Pyruvate => (S)-2-Acetolactate. (S)-2-Acetolactate + CO2 <=> 2 Pyruvate (R00226, EC 2.2.1.6). Catalysed by acetolactate synthase I/II/III large subunit: DAETH_08110; acetolactate synthase I/III small subunit: ilvN (DAETH_08100).
(S)-2-Acetolactate => (R)-2,3-Dihydroxy-3-methylbutanoate. (R)-2,3-Dihydroxy-3-methylbutanoate + NADP+ <=> (S)-2-Acetolactate + NADPH + H+ (R04439, EC 1.1.1.86). Catalysed by ketol-acid reductoisomerase: ilvC (DAETH_08080).
(R)-2,3-Dihydroxy-3-methylbutanoate => 3-Methyl-2-oxobutanoic acid. (R)-2,3-Dihydroxy-3-methylbutanoate <=> 3-Methyl-2-oxobutanoic acid + H2O (R04441, EC 4.2.1.9). Catalysed by dihydroxy-acid dehydratase: ilvD (DAETH_14360).
Pantetheine => Pantetheine 4'-phosphate. ATP + Pantetheine <=> ADP + Pantetheine 4'-phosphate (R02971, EC 2.7.1.33). Catalysed by type III pantothenate kinase: coaX.
N-((R)-Pantothenoyl)-L-cysteine => (R)-4'-Phosphopantothenoyl-L-cysteine. ATP + N-((R)-Pantothenoyl)-L-cysteine <=> ADP + (R)-4'-Phosphopantothenoyl-L-cysteine (R04391, EC 2.7.1.33). Catalysed by type III pantothenate kinase: coaX.

This pathway is Pantothenate and CoA biosynthesis - Deinococcus aetherius.
KEGG pathway dah00770
Class: Metabolism > Metabolism of cofactors and vitamins

Modules complete in this genome
Valine/isoleucine biosynthesis, pyruvate => valine / 2-oxobutanoate => isoleucine (M00019)
Pyrimidine degradation, uracil => beta-alanine, thymine => 3-aminoisobutanoate (M00046)
Coenzyme A biosynthesis, pantothenate => CoA (M00120)
